Pathway: Steroid biosynthesis - Scytonema sp. HK-05
KEGG pathway scyt00100
Organism: Scytonema sp. HK-05 (Prokaryotes > Bacteria > Cyanobacteriota > Scytonema)
Derived from the reference map by orthology, which does not show that the pathway is active here.
Class: Metabolism > Lipid metabolism

## Reactions
  trans,trans-Farnesyl diphosphate => Presqualene diphosphate. 2 trans,trans-Farnesyl diphosphate <=> Diphosphate + Presqualene diphosphate (R00702, EC 2.5.1.21). Catalysed by farnesyl-diphosphate farnesyltransferase: SAMD_37120, SAMD_46750.
  Presqualene diphosphate => Squalene. Presqualene diphosphate + NADPH + H+ <=> Diphosphate + Squalene + NADP+ (R02872, EC 2.5.1.21). Catalysed by farnesyl-diphosphate farnesyltransferase: SAMD_37120, SAMD_46750.
